Pathway: Aminoacyl-tRNA biosynthesis - Heliangelus exortis (tourmaline sunangel)
KEGG pathway hek00970
Organism: Heliangelus exortis (tourmaline sunangel)
The steps and any description are KEGG's general ones. This genome's genes are matched to them by orthology.
Only part of this genome's gene assignments is listed here.
Class: Genetic Information Processing > Translation

## Reactions
L-Asparagine => L-Asparaginyl-tRNA(Asn). ATP + L-Asparagine + tRNA(Asn) <=> AMP + Diphosphate + L-Asparaginyl-tRNA(Asn) (R03648, EC 6.1.1.22). Catalysed by asparaginyl-tRNA synthetase: NARS2 (139787958), NARS1 (139789296), LOC139790304 (139790304).
L-Asparaginyl-tRNA(Asn) => L-Aspartyl-tRNA(Asn). L-Asparaginyl-tRNA(Asn) + L-Glutamate + Orthophosphate + ADP <=> L-Aspartyl-tRNA(Asn) + L-Glutamine + ATP + H2O (R04212, EC 6.3.5.6). Catalysed by aspartyl-tRNA(Asn)/glutamyl-tRNA(Gln) amidotransferase subunit B: GATB (139795826).
L-Glutamine => Glutaminyl-tRNA. ATP + L-Glutamine + tRNA(Gln) <=> AMP + Diphosphate + Glutaminyl-tRNA (R03652, EC 6.1.1.18). Catalysed by glutaminyl-tRNA synthetase: QARS1 (139801607).
Glutaminyl-tRNA => L-Glutamyl-tRNA(Gln). Glutaminyl-tRNA + L-Glutamate + Orthophosphate + ADP <=> L-Glutamyl-tRNA(Gln) + L-Glutamine + ATP + H2O (R03905, EC 6.3.5.7). Catalysed by aspartyl-tRNA(Asn)/glutamyl-tRNA(Gln) amidotransferase subunit B: GATB.
Glycine => Glycyl-tRNA(Gly). ATP + Glycine + tRNA(Gly) <=> AMP + Diphosphate + Glycyl-tRNA(Gly) (R03654, EC 6.1.1.14). Catalysed by glycyl-tRNA synthetase: GARS1 (139791997).
L-Glutamate => L-Glutamyl-tRNA(Glu). tRNA(Glu) + L-Glutamate + ATP <=> L-Glutamyl-tRNA(Glu) + Diphosphate + AMP (R05578, EC 6.1.1.17). Catalysed by glutamyl-tRNA synthetase: EARS2 (139804077).
O-Phosphoseryl-tRNA(Sec) => L-Selenocysteinyl-tRNA(Sec). O-Phosphoseryl-tRNA(Sec) + Selenophosphoric acid + H2O <=> L-Selenocysteinyl-tRNA(Sec) + 2 Orthophosphate (R08224, EC 2.9.1.2). Catalysed by O-phospho-L-seryl-tRNASec:L-selenocysteinyl-tRNA synthase: SEPSECS (139796125).
